Transport in bacterium A37T11
Subsystem of EMBL GEMs bacterium A37T11, a genome-scale metabolic model of bacterium A37T11. It holds 49 reactions and 24 genes.
The model file names no subsystems; reactions are grouped by the subsystem or pathway that their identifiers have in BiGG, VMH, KEGG or MetaCyc, so a group may be only a fragment of its pathway.

reaction | equation | compartment | EC | gene rule | PMID
2 Phosphoglycolate transport inout via proton symport | H+ [extracellular space] + 2-Phosphoglycolate [extracellular space] ⇌ 2-Phosphoglycolate [cytosol] + H+ [cytosol] | several | - | - | -
L arabinitol transport via passive diffusion | L Arabinitol [extracellular space] ⇌ L Arabinitol [cytosol] | several | - | - | -
Adenosine transport in via proton symport | Adenosine [extracellular space] + H+ [extracellular space] → Adenosine [cytosol] + H+ [cytosol] | several | - | WP_092392576.1 | -
L-arabinose transport via proton symport | L-Arabinose [extracellular space] + H+ [extracellular space] ⇌ L-Arabinose [cytosol] + H+ [cytosol] | several | - | WP_092391535.1 | -
Cadmium transport out via ABC system | ATP [cytosol] + Cadmium [cytosol] + H2O [cytosol] → ADP [cytosol] + H+ [cytosol] + Phosphate [cytosol] + Cadmium [extracellular space] | several | 3.6.3.46 | WP_092387971.1 | -
Citrate transport in via Ni complex | Citrate [extracellular space] + H+ [extracellular space] + Nickel [extracellular space] → Citrate [cytosol] + H+ [cytosol] + Nickel [cytosol] | several | - | - | -
Cobalt (Co+2) transport via diffusion (extracellular to cytoplasm) | Co2+ [cytosol] ⇌ Co2+ [extracellular space] | several | - | WP_092389924.1 | -
Copper export via ATPase | ATP [cytosol] + Cu2+ [cytosol] + H2O [cytosol] → ADP [cytosol] + H+ [cytosol] + Phosphate [cytosol] + Cu2+ [extracellular space] | several | 3.6.3.4 | WP_092390763.1 | -
Cytidine transport in via proton symport | Cytidine [extracellular space] + H+ [extracellular space] → Cytidine [cytosol] + H+ [cytosol] | several | - | WP_092392576.1 | -
Diacetyl transport out via proton antiport | H+ [extracellular space] + Diacetyl [cytosol] → H+ [cytosol] + Diacetyl [extracellular space] | several | - | - | -
Dodecanoate transport via proton symport | Dodecanoate (n-C12:0) [periplasm] + H+ [periplasm] → Dodecanoate (n-C12:0) [cytosol] + H+ [cytosol] | several | - | WP_092390789.1 | -
D-serine transport via proton symport | H+ [extracellular space] + D-Serine [extracellular space] ⇌ H+ [cytosol] + D-Serine [cytosol] | several | - | - | -
Ethanolamine transport inout via proton symport | Ethanolamine [extracellular space] + H+ [extracellular space] → Ethanolamine [cytosol] + H+ [cytosol] | several | - | WP_092391429.1 | -
Iron (II) transport via ABC system | ATP [cytosol] + H2O [cytosol] + Fe2+ [extracellular space] → ADP [cytosol] + Fe2+ [cytosol] + H+ [cytosol] + Phosphate [cytosol] | several | - | WP_092388649.1 or WP_092391142.1 | -
Iron  III  dicitrate transport via ABC system | ATP [cytosol] + H2O [cytosol] + 2 Citrate [extracellular space] + Fe3+ [extracellular space] → ADP [cytosol] + 2 Citrate [cytosol] + Fe3+ [cytosol] + H+ [cytosol] + Phosphate [cytosol] | several | - | WP_092392761.1 | -
Folate transport via proton simport | H+ [extracellular space] + Folate [extracellular space] ⇌ H+ [cytosol] + Folate [cytosol] | several | - | - | -
D-fructose transport in via proton symport (periplasm) | D-Fructose [periplasm] + H+ [periplasm] → D-Fructose [cytosol] + H+ [cytosol] | several | - | WP_092391535.1 | -
D galactose transport in via proton symport | D-Galactose [extracellular space] + H+ [extracellular space] → D-Galactose [cytosol] + H+ [cytosol] | several | - | WP_092391535.1 or WP_092392011.1 | -
Galactitol transport via PEP:Pyr PTS | Phosphoenolpyruvate [cytosol] + Galactitol [extracellular space] → Galactitol 1-phosphate [cytosol] + Pyruvate [cytosol] | several | - | - | -
D-galacturonate transport via proton symport, reversible | D-Galacturonate [extracellular space] + H+ [extracellular space] ⇌ D-Galacturonate [cytosol] + H+ [cytosol] | several | - | WP_092391226.1 or WP_092391959.1 | -
D gluconate transport via proton symport | H+ [extracellular space] + D Gluconate [extracellular space] → H+ [cytosol] + D Gluconate [cytosol] | several | - | - | -
D-gluconate transport via proton symport, reversible | D-Gluconate [extracellular space] + H+ [extracellular space] ⇌ D-Gluconate [cytosol] + H+ [cytosol] | several | - | WP_092392765.1 | -
D-glucuronate transport via proton symport, reversible | D-Glucuronate [extracellular space] + H+ [extracellular space] ⇌ D-Glucuronate [cytosol] + H+ [cytosol] | several | - | WP_092391226.1 or WP_092391959.1 | -
L glutamate transport via proton symport  reversible | L-Glutamate [extracellular space] + H+ [extracellular space] ⇌ L-Glutamate [cytosol] + H+ [cytosol] | several | - | WP_092390218.1 | -
Na+/glutamate symport | L-Glutamate [extracellular space] + Sodium [extracellular space] → L-Glutamate [cytosol] + Sodium [cytosol] | several | - | WP_092390218.1 | -
Glycine betaine transport via proton symport, reversible | Glycine betaine [extracellular space] + H+ [extracellular space] ⇌ Glycine betaine [cytosol] + H+ [cytosol] | several | - | - | -
Glycerol transport via uniport (facilitated diffusion) | Glycerol [extracellular space] → Glycerol [cytosol] | several | - | WP_092389014.1 | -
Hexadecanoate transport via proton symport | H+ [periplasm] + Hexadecanoate (n-C16:0) [periplasm] → H+ [cytosol] + Hexadecanoate (n-C16:0) [cytosol] | several | - | WP_092390862.1 | -
L histidine reversible transport via proton symport | H+ [extracellular space] + L-Histidine [extracellular space] ⇌ H+ [cytosol] + L-Histidine [cytosol] | several | - | WP_092391094.1 | -
Inositol transport in via proton symport | H+ [extracellular space] + Myo-Inositol [extracellular space] ⇌ H+ [cytosol] + Myo-Inositol [cytosol] | several | - | - | -
MALTHPabc | ATP [cytosol] + H2O [cytosol] + Maltoheptaose [extracellular space] → ADP [cytosol] + H+ [cytosol] + Maltoheptaose [cytosol] + Phosphate [cytosol] | several | - | - | -
MAN1P transport inout via proton symport | H+ [extracellular space] + D-Mannose 1-phosphate [extracellular space] ⇌ H+ [cytosol] + D-Mannose 1-phosphate [cytosol] | several | - | - | -
Mannotetraose transport via ABC transporter | ATP [cytosol] + H2O [cytosol] + Mannotetraose [extracellular space] → ADP [cytosol] + H+ [cytosol] + Phosphate [cytosol] + Mannotetraose [cytosol] | several | - | - | -
Magnesium transport via ABC system | ATP [cytosol] + H2O [cytosol] + Magnesium [extracellular space] → ADP [cytosol] + H+ [cytosol] + Magnesium [cytosol] + Phosphate [cytosol] | several | 3.6.3.2 | WP_092393591.1 | -
Magnesium transport in/out via permease (no H+) | Magnesium [extracellular space] → Magnesium [cytosol] | several | - | WP_092388930.1 or WP_092389924.1 | -
Manganese transport in via proton symport | H+ [extracellular space] + Mn2+ [extracellular space] → H+ [cytosol] + Mn2+ [cytosol] | several | - | WP_092394869.1 | -
Sodium proton antiporter (H:NA is 2) | Sodium [cytosol] + 2 H+ [extracellular space] → 2 H+ [cytosol] + Sodium [extracellular space] | several | - | WP_092394872.1 | -
O-antigen unit (O5) translocase | H+ [periplasm] + Undecaprenyl diphosphate galactose-rhamnose-mannose-abequose-acetyl [cytosol] → H+ [cytosol] + Undecaprenyl diphosphate galactose-rhamnose-mannose-abequose-acetyl [periplasm] | several | - | - | -
O-antigen unit (O5) translocase | Undecaprenyl diphosphate galactose-rhamnose-mannose-abequose-acetyl [periplasm] → Undecaprenyl diphosphate galactose-rhamnose-mannose-abequose-acetyl [extracellular space] | several | - | - | -
Phosphate transport via ABC system | ATP [cytosol] + H2O [cytosol] + Phosphate [extracellular space] → ADP [cytosol] + H+ [cytosol] + 2 Phosphate [cytosol] | several | 3.6.3.27 | WP_092393140.1 | -
Inorganic diphosphatase (sodium translocation) | H2O [cytosol] + Sodium [cytosol] + Diphosphate [cytosol] → H+ [cytosol] + 2 Phosphate [cytosol] + Sodium [extracellular space] | several | - | WP_092391455.1 | -
Raffinose transport in via proton symport | H+ [extracellular space] + Raffinose [extracellular space] → H+ [cytosol] + Raffinose [cytosol] | several | - | - | -
Spermidine transport via ABC system | ATP [cytosol] + H2O [cytosol] + Spermidine [extracellular space] → ADP [cytosol] + H+ [cytosol] + Phosphate [cytosol] + Spermidine [cytosol] | several | 3.6.3.31 | - | -
Sulfur diffusion | Sulfur [extracellular space] ⇌ Sulfur [cytosol] | several | - | none (spontaneous) | -
Succinate efflux via proton symport | H+ [cytosol] + Succinate [cytosol] → H+ [extracellular space] + Succinate [extracellular space] | several | - | - | -
Thymidine transport in via proton symport | H+ [extracellular space] + Thymidine [extracellular space] → H+ [cytosol] + Thymidine [cytosol] | several | - | WP_092392576.1 | -
Thymine transport inout via proton symport | H+ [extracellular space] + Thymine [extracellular space] ⇌ H+ [cytosol] + Thymine [cytosol] | several | - | - | -
Tetradecanoate transport via proton symport | H+ [periplasm] + Tetradecanoate (n-C14:0) [periplasm] → H+ [cytosol] + Tetradecanoate (n-C14:0) [cytosol] | several | - | WP_092390789.1 | -
D-xylose transport in via proton symport | H+ [extracellular space] + D-Xylose [extracellular space] → H+ [cytosol] + D-Xylose [cytosol] | several | - | WP_092391535.1 | -

Genes: WP_092392576.1, WP_092391535.1, WP_092387971.1, WP_092389924.1, WP_092390763.1, WP_092390789.1, WP_092391429.1, WP_092388649.1, WP_092391142.1, WP_092392761.1, WP_092392011.1, WP_092391226.1, WP_092391959.1, WP_092392765.1, WP_092390218.1, WP_092389014.1, WP_092390862.1, WP_092391094.1, WP_092393591.1, WP_092388930.1, WP_092394869.1, WP_092394872.1, WP_092393140.1, WP_092391455.1